Cell cycle organisation > mitosis and meiosis > metaphase to anaphase transition > Anaphase-Promoting Complex/Cyclosome (APC/C)-dependent ubiquitination > APC/C E3 ubiquitin protein ligase complex > platform subcomplex > component APC5
Triticum aestivum, MapMan bin assignment (PLAZA 5.0)

Identifier: 13.3.3.1.1.1.3
Parent bin: Cell cycle organisation > mitosis and meiosis > metaphase to anaphase transition > Anaphase-Promoting Complex/Cyclosome (APC/C)-dependent ubiquitination > APC/C E3 ubiquitin protein ligase complex > platform subcomplex

Genes assigned to this bin (3):
- LOC123102036 (anaphase-promoting complex subunit 5)
- LOC123110150 (anaphase-promoting complex subunit 5)
- LOC123119177 (anaphase-promoting complex subunit 5)
